One subsystem of EMBL GEMs Stappia stellulata DSM 5886, a genome-scale metabolic model of Stappia stellulata DSM 5886: 3 reactions and 2 genes.
The model file names no subsystems; reactions are grouped by the subsystem or pathway that their identifiers have in BiGG, VMH, KEGG or MetaCyc, so a group may be only a fragment of its pathway.

1. L-2,3,4,5-tetrahydrodipicolinate N2-acetyltransferase, EC 2.3.1.89
   Acetyl-CoA + H2O + 2,3,4,5-Tetrahydrodipicolinate => Coenzyme A + N-Acetyl-L-2-amino-6-oxopimelate  (cytosol)
   Genes: WP_029059172.1

2. E N-acetyl-L,L-diaminopimelate aminotransferase, EC 2.6.1.-
   L-Glutamate + N-Acetyl-L-2-amino-6-oxopimelate <=> 2-Oxoglutarate + N6-Acetyl-LL-2,6-diaminoheptanedioate  (cytosol)
   Genes: WP_029060106.1

3. N-acetyl-L,L-diaminopimelate deacetylase, EC 3.5.1.47
   H2O + N6-Acetyl-LL-2,6-diaminoheptanedioate <=> LL-2,6-Diaminoheptanedioate + Acetate  (cytosol)

Subsystem: Lysine biosynthesis